Fructose and mannose metabolism in Haemophilus parahaemolyticus (metagenomic species pangenome msp_1801)
Subsystem of Gut microbiome atlas model msp_1801, a genome-scale metabolic model of Haemophilus parahaemolyticus (metagenomic species pangenome msp_1801). It holds 4 reactions.
The model file names no subsystems; reactions are grouped by the subsystem or pathway that their identifiers have in BiGG, VMH, KEGG or MetaCyc, so a group may be only a fragment of its pathway.

- L-Fuculose1-phosphate <=> Glycerone-phosphate + L-Lactaldehyde in the cytosol. L-Fuculose-1-phosphate lactaldehyde-lyase (EC 4.1.2.17), no gene assigned.
- H+ + D-Fructose + Protein N-pros-phosphohistidine => D-fructose-1-phosphate + Protein histidine in the cytosol. Protein-N(pai)-phosphohistidine:sugar N(pai)-phosphotransferase (EC 2.7.1.69), no gene assigned.
- ATP + D-fructose-1-phosphate => ADP + D-fructose-1,6-bisphosphate in the cytosol. ATP:D-fructose-1-phosphate 6-phosphotransferase (EC 2.7.1.56), no gene assigned.
- D-fructose-1-phosphate => Glycerone-phosphate + D-Glyceraldehyde in the cytosol. D-Fructose 1-phosphate D-glyceraldehyde-3-phosphate-lyase (EC 4.1.2.13), no gene assigned.